L-asparagine biosynthesis in Trabulsiella odontotermitis

Class: Amino-acid biosynthesis. Proteins placed by automatic annotation (unreviewed entries).

Sub-pathway: L-asparagine from L-aspartate (ammonia route)
Step 1 of 1: aspartate--ammonia ligase (EC 6.3.1.1). Genes: asnA (GM31_05775, A0A0L0GR02)
  L-aspartate + NH4(+) + ATP = L-asparagine + AMP + diphosphate + H(+) [RHEA:11372]
